A logical model (Homo sapiens)

- HLA-D: symbol qual_HLAD; KEGG hsa:100133583; KEGG hsa:3108; KEGG hsa:3109; KEGG hsa:3111; KEGG hsa:3112; KEGG hsa:3113; KEGG hsa:3115; KEGG hsa:3117. Original Kegg Entry Description for “HLA-DMA, D6S222E, DMA, HLADM, RING6”: major histocompatibility complex, class II, DM alpha Description for “HLA-DMB, D6S221E, RING7”: major histocompatibility complex, class II, DM beta Description for “HLA-DOA, HLA-DNA, HLA-DZA, HLADZ”: major histocompatibility complex, class II, DO alpha Description for “HLA-DOB, DOB, FLJ57033”: major histocompatibility complex, class II, DO beta Description for “HLA-DPA1, DP(W3), DP(W4), HLA-DP1A, HLADP, HLASB, PLT1”: major histocompatibility complex, class II, DP alpha 1 Description for “HLA-DPB1, DPB1, FLJ57621, FLJ610
- Jak-STAT signaling pathway: symbol qual_JakSTAT_signaling_pathway; KEGG hsa04630; GO:0007259. Original Kegg Entry Jak-STAT signaling pathway - Homo sapiens (human)
- CTSS: symbol qual_CTSS; KEGG hsa:1520; GeneID 1520; OMIM:116845; Ensembl ENSG00000163131; UniProt P25774 CTSS; UniProt B4DWC9 CTSS; hgnc HGNC:2545; EC 3.4.22.27. Original Kegg Entry Description for “CTSS, FLJ50259, MGC3886”: cathepsin S (EC:3.4.22.27)
- IL10RA: symbol qual_IL10RA; KEGG hsa:3587; GeneID 3587; OMIM:146933; Ensembl ENSG00000110324; UniProt Q13651 IL10RA; hgnc HGNC:5964. Original Kegg Entry Description for “IL10RA, CD210a, CDW210A, HIL-10R, IL-10R1, IL10R”: interleukin 10 receptor, alpha
- Antigen processing and presentation: symbol qual_Antigen_processing_and_presentation; KEGG hsa04612; GO:0019885; GO:0019886; GO:0042591. Original Kegg Entry Antigen processing and presentation - Homo sapiens (human)
- IL12: symbol qual_IL12; KEGG hsa:3592; KEGG hsa:3593; GeneID 3592; GeneID 3593; OMIM:161560; OMIM:161561; Ensembl ENSG00000168811; Ensembl ENSG00000113302. Original Kegg Entry Description for “IL12A, CLMF, IL-12A, NFSK, NKSF1, P35”: interleukin 12A (natural killer cell stimulatory factor 1, cytotoxic lymphocyte maturation factor 1, p35) Description for “IL12B, CLMF, CLMF2, IL-12B, NKSF, NKSF2”: interleukin 12B (natural killer cell stimulatory factor 2, cytotoxic lymphocyte maturation factor 2, p40)
- IL1: symbol qual_IL1; KEGG hsa:3552; KEGG hsa:3553; GeneID 3552; GeneID 3553; OMIM:147760; OMIM:147720; Ensembl ENSG00000115008; Ensembl ENSG00000125538. Original Kegg Entry Description for “IL1A, IL-1A, IL1, IL1-ALPHA, IL1F1”: interleukin 1, alpha Description for “IL1B, IL-1, IL1-BETA, IL1F2”: interleukin 1, beta
- TIRAP: symbol qual_TIRAP; KEGG hsa:114609; GeneID 114609; OMIM:606252; Ensembl ENSG00000150455; UniProt P58753 TIRAP; UniProt Q56UH9 TIRAP; hgnc HGNC:17192. Original Kegg Entry Description for “TIRAP, FLJ42305, Mal, wyatt”: toll-interleukin 1 receptor (TIR) domain containing adaptor protein
- TLR9: symbol qual_TLR9; KEGG hsa:54106; GeneID 54106; OMIM:605474; Ensembl ENSG00000239732; UniProt Q9NR96 TLR9; UniProt C3W5P5; UniProt D1CS56 TLR9; hgnc HGNC:15633. Original Kegg Entry Description for “TLR9, CD289”: toll-like receptor 9
- IFNA: symbol qual_IFNA; KEGG hsa:3439; KEGG hsa:3440; KEGG hsa:3441; KEGG hsa:3442; KEGG hsa:3443; KEGG hsa:3444; KEGG hsa:3445; KEGG hsa:3446. Original Kegg Entry Description for “IFNA1, IFL, IFN, IFN-ALPHA, IFN-alphaD, IFNA13, IFNA@, MGC138207, MGC138505, MGC138507”: interferon, alpha 1 Description for “IFNA2, IFN-alphaA, IFNA, INFA2, MGC125764, MGC125765”: interferon, alpha 2 Description for “IFNA4, IFN-alpha4a, INFA4, MGC142200”: interferon, alpha 4 Description for “IFNA5, IFN-alphaG, INFA5”: interferon, alpha 5 Description for “IFNA6, IFN-alphaK”: interferon, alpha 6 Description for “IFNA7, IFN-alphaJ, IFNA-J”: interferon, alpha 7 Description for “IFNA8, IFN-alphaB”: interferon, alpha 8 Description for “IFNA10, IFN-alphaC, MGC119
- IL6: symbol qual_IL6; KEGG hsa:3569; GeneID 3569; OMIM:147620; Ensembl ENSG00000136244; UniProt P05231 IL6; UniProt B4DVM1; UniProt Q75MH2; hgnc HGNC:6018. Original Kegg Entry Description for “IL6, BSF2, HGF, HSF, IFNB2, IL-6”: interleukin 6 (interferon, beta 2)
- ARHGEF12: symbol qual_ARHGEF12; KEGG hsa:23365; GeneID 23365; OMIM:604763; Ensembl ENSG00000196914; UniProt Q9NZN5 ARHGEF12; UniProt B4E2K6; hgnc HGNC:14193. Original Kegg Entry Description for “ARHGEF12, DKFZp686O2372, KIAA0382, LARG, PRO2792”: Rho guanine nucleotide exchange factor (GEF) 12
- RHOA: symbol qual_RHOA; KEGG hsa:387; GeneID 387; OMIM:165390; Ensembl ENSG00000067560; UniProt P61586 RHOA; UniProt Q9BVT0; hgnc HGNC:667. Original Kegg Entry Description for “RHOA, ARH12, ARHA, RHO12, RHOH12”: ras homolog gene family, member A
- LSP1: symbol qual_LSP1; KEGG hsa:4046; GeneID 4046; OMIM:153432; Ensembl ENSG00000130592; UniProt P33241 LSP1; UniProt E9PBV6 LSP1; UniProt B3KPP1 LSP1; UniProt B3KRR6 LSP1. Original Kegg Entry Description for “LSP1, WP34, pp52”: lymphocyte-specific protein 1
- KSR1: symbol qual_KSR1; KEGG hsa:8844; GeneID 8844; OMIM:601132; Ensembl ENSG00000141068; UniProt Q8IVT5 KSR1; UniProt A8MY87; hgnc HGNC:6465. Original Kegg Entry Description for “KSR1, KSR, RSU2”: kinase suppressor of ras 1
- PLK3: symbol qual_PLK3; KEGG hsa:1263; GeneID 1263; OMIM:602913; Ensembl ENSG00000173846; UniProt Q9H4B4 PLK3; hgnc HGNC:2154; EC 2.7.11.21. Original Kegg Entry Description for “PLK3, CNK, FNK, PRK”: polo-like kinase 3 (EC:2.7.11.21)
- ITGAX: symbol qual_ITGAX; KEGG hsa:3687; GeneID 3687; OMIM:151510; Ensembl ENSG00000140678; UniProt P20702 ITGAX; UniProt Q8TES5; hgnc HGNC:6152. Original Kegg Entry Description for “ITGAX, CD11C, SLEB6”: integrin, alpha X (complement component 3 receptor 4 subunit)
- CR1: symbol qual_CR1; KEGG hsa:1378; GeneID 1378; OMIM:120620; Ensembl ENSG00000203710; UniProt P17927 CR1; UniProt E9PDY4; hgnc HGNC:2334. Original Kegg Entry Description for “CR1, C3BR, C4BR, CD35, KN”: complement component (3b/4b) receptor 1 (Knops blood group)
- LBP: symbol qual_LBP; KEGG hsa:3929; GeneID 3929; OMIM:151990; Ensembl ENSG00000129988; UniProt P18428 LBP; UniProt Q8TCF0; hgnc HGNC:6517. Original Kegg Entry Description for “LBP, BPIFD2, MGC22233”: lipopolysaccharide binding protein
- VDR: symbol qual_VDR; KEGG hsa:7421; GeneID 7421; OMIM:601769; Ensembl ENSG00000111424; UniProt P11473 VDR; UniProt F1D8P8; UniProt G3V1V9 VDR; hgnc HGNC:12679. Original Kegg Entry Description for “VDR, NR1I1”: vitamin D (1,25- dihydroxyvitamin D3) receptor
- CYP27B1: symbol qual_CYP27B1; KEGG hsa:1594; GeneID 1594; OMIM:609506; Ensembl ENSG00000111012; UniProt O15528 CYP27B1; UniProt Q548T3 CYP27B1; hgnc HGNC:2606; EC 1.14.13.13. Original Kegg Entry Description for “CYP27B1, CP2B, CYP1, CYP1alpha, CYP27B, P450c1, PDDR, VDD1, VDDR, VDDRI, VDR”: cytochrome P450, family 27, subfamily B, polypeptide 1 (EC:1.14.13.13)
- CAMP: symbol qual_CAMP; KEGG hsa:820; GeneID 820; OMIM:600474; Ensembl ENSG00000164047; hgnc HGNC:1472. Original Kegg Entry Description for “CAMP, CAP-18, CAP18, CRAMP, FALL-39, FALL39, LL37”: cathelicidin antimicrobial peptide
- Calcidiol: symbol qual_Calcidiol; KEGG C01561; CHEBI:17933. Original Kegg Entry Calcifediol anhydrous All given names: Calcidiol 25-Hydroxyvitamin D3 Calcifediol Calcifediol anhydrous Formula: C27H44O2
- Calcitriol: symbol qual_Calcitriol; KEGG C01673; CHEBI:17823. Original Kegg Entry 1-alpha-25-Dihydroxyvitamin D3 All given names: Calcitriol 1-alpha-25-Dihydroxyvitamin D3 Formula: C27H44O3
- IL18: symbol qual_IL18; KEGG hsa:3606; GeneID 3606; OMIM:600953; Ensembl ENSG00000150782; UniProt Q14116 IL18; UniProt Q6WWJ7 IL18; hgnc HGNC:5986. Original Kegg Entry Description for “IL18, IGIF, IL-18, IL-1g, IL1F4, MGC12320”: interleukin 18 (interferon-gamma-inducing factor)
- IL23A: symbol qual_IL23A; KEGG hsa:51561; GeneID 51561; OMIM:605580; Ensembl ENSG00000110944; UniProt Q9NPF7 IL23A; hgnc HGNC:15488. Original Kegg Entry Description for “IL23A, IL-23, IL-23A, IL23P19, MGC79388, P19, SGRF”: interleukin 23, alpha subunit p19
- NOD2: symbol qual_NOD2; KEGG hsa:64127; GeneID 64127; OMIM:605956; Ensembl ENSG00000167207; UniProt Q9HC29 NOD2; hgnc HGNC:5331. Original Kegg Entry Description for “NOD2, ACUG, BLAU, CARD15, CD, CLR16.3, IBD1, NLRC2, NOD2B, PSORAS1”: nucleotide-binding oligomerization domain containing 2
- RIPK2: symbol qual_RIPK2; KEGG hsa:8767; GeneID 8767; OMIM:603455; Ensembl ENSG00000104312; UniProt O43353 RIPK2; hgnc HGNC:10020; EC 2.7.11.1. Original Kegg Entry Description for “RIPK2, CARD3, CARDIAK, CCK, GIG30, RICK, RIP2”: receptor-interacting serine-threonine kinase 2
- NOD-like receptor signaling pathway: symbol qual_NODlike_receptor_signaling_pathway; KEGG hsa04621. Original Kegg Entry NOD-like receptor signaling pathway - Homo sapiens (human)
- CLEC7A: symbol qual_CLEC7A; KEGG hsa:64581; GeneID 64581; OMIM:606264; Ensembl ENSG00000172243; UniProt Q9BXN2 CLEC7A; UniProt Q68D78; UniProt Q96D32 CLEC7A; hgnc HGNC:14558. Original Kegg Entry Description for “CLEC7A, BGR, CANDF4, CLECSF12, DECTIN1”: C-type lectin domain family 7, member A
- SYK: symbol qual_SYK; KEGG hsa:6850; GeneID 6850; OMIM:600085; Ensembl ENSG00000165025; UniProt P43405 SYK; UniProt A8K4G2; hgnc HGNC:11491; EC 2.7.10.2. Original Kegg Entry Description for “SYK, DKFZp313N1010, FLJ25043, FLJ37489”: spleen tyrosine kinase
- SRC: symbol qual_SRC; KEGG hsa:6714; GeneID 6714; OMIM:190090; Ensembl ENSG00000197122; UniProt P12931 SRC; hgnc HGNC:11283; EC 2.7.10.2. Original Kegg Entry Description for “SRC, ASV, SRC1, c-SRC, p60-Src”: v-src sarcoma (Schmidt-Ruppin A-2) viral oncogene homolog (avian)
- CARD9: symbol qual_CARD9; KEGG hsa:64170; GeneID 64170; OMIM:607212; Ensembl ENSG00000187796; UniProt Q9H257 CARD9; UniProt Q5SXM5 CARD9; hgnc HGNC:16391. Original Kegg Entry Description for “CARD9, CANDF2, hCARD9”: caspase recruitment domain family, member 9
- MALT1: symbol qual_MALT1; KEGG hsa:10892; GeneID 10892; OMIM:604860; Ensembl ENSG00000172175; UniProt Q9UDY8 MALT1; hgnc HGNC:6819; EC 3.4.22.-. Original Kegg Entry Description for “MALT1, DKFZp434L132, MLT, MLT1”: mucosa associated lymphoid tissue lymphoma translocation gene 1 (EC:3.4.22.-)
- BCL10: symbol qual_BCL10; KEGG hsa:8915; GeneID 8915; OMIM:603517; Ensembl ENSG00000142867; UniProt O95999 BCL10; UniProt Q5VUF1 BCL10; hgnc HGNC:989. Original Kegg Entry Description for “BCL10, CARMEN, CIPER, CLAP, c-E10, mE10”: B-cell CLL/lymphoma 10
- CLEC4E: symbol qual_CLEC4E; KEGG hsa:26253; GeneID 26253; OMIM:609962; Ensembl ENSG00000166523; UniProt Q9ULY5 CLEC4E; hgnc HGNC:14555. Original Kegg Entry Description for “CLEC4E, CLECSF9, MINCLE”: C-type lectin domain family 4, member E
- FCER1G: symbol qual_FCER1G; KEGG hsa:2207; GeneID 2207; OMIM:147139; Ensembl ENSG00000158869; UniProt P30273 FCER1G; hgnc HGNC:3611. Original Kegg Entry Description for “FCER1G, FCRG”: Fc fragment of IgE, high affinity I, receptor for; gamma polypeptide
- Trehalose-6,6'-dibehenate: symbol qual_Trehalose66dibehenate; KEGG C04465; KEGG C19190; CHEBI:18195. Original Kegg Entry alpha,alpha'-Trehalose 6,6'-bismycolate Formula: C76H142O15 Trehalose-6,6'-dibehenate Formula: C56H106O13
- IFNGR1: symbol qual_IFNGR1; KEGG hsa:3459; GeneID 3459; OMIM:107470; Ensembl ENSG00000027697; UniProt P15260 IFNGR1; hgnc HGNC:5439. Original Kegg Entry Description for “IFNGR1, CD119, FLJ45734, IFNGR”: interferon gamma receptor 1
- HSPD1: symbol qual_HSPD1; KEGG hsa:3329; GeneID 3329; OMIM:118190; Ensembl ENSG00000144381; UniProt P10809 HSPD1; hgnc HGNC:5261. Original Kegg Entry Description for “HSPD1, CPN60, GROEL, HLD4, HSP-60, HSP60, HSP65, HuCHA60, SPG13”: heat shock 60kDa protein 1 (chaperonin)
- HSPA9: symbol qual_HSPA9; KEGG hsa:3313; GeneID 3313; OMIM:600548; Ensembl ENSG00000113013; UniProt P38646 HSPA9; hgnc HGNC:5244. Original Kegg Entry Description for “HSPA9, CSA, GRP-75, GRP75, HSPA9B, MGC4500, MOT, MOT2, MTHSP75, PBP74”: heat shock 70kDa protein 9 (mortalin)
- MAPK: symbol qual_MAPK_1; KEGG hsa:5599; KEGG hsa:5601; KEGG hsa:5602; GeneID 5599; GeneID 5601; GeneID 5602; OMIM:601158; OMIM:602896. Original Kegg Entry Description for “MAPK8, JNK, JNK1, JNK1A2, JNK21B1/2, PRKM8, SAPK1”: mitogen-activated protein kinase 8 Description for “MAPK9, JNK-55, JNK2, JNK2A, JNK2ALPHA, JNK2B, JNK2BETA, PRKM9, SAPK, p54a, p54aSAPK”: mitogen-activated protein kinase 9 (EC:2.7.11.24) Description for “MAPK10, FLJ12099, FLJ33785, JNK3, JNK3A, MGC50974, PRKM10, p493F12, p54bSAPK”: mitogen-activated protein kinase 10 (EC:2.7.11.24)
- MAPK1: symbol qual_MAPK1; KEGG hsa:1432; KEGG hsa:5600; KEGG hsa:5603; KEGG hsa:6300; GeneID 1432; GeneID 5600; GeneID 5603; GeneID 6300. Original Kegg Entry Description for “MAPK14, CSBP, CSBP1, CSBP2, CSPB1, EXIP, Mxi2, PRKM14, PRKM15, RK, SAPK2A, p38, p38ALPHA”: mitogen-activated protein kinase 14 (EC:2.7.11.24) Description for “MAPK11, P38B, P38BETA2, PRKM11, SAPK2, SAPK2B, p38-2, p38Beta”: mitogen-activated protein kinase 11 (EC:2.7.11.24) Description for “MAPK13, MGC99536, PRKM13, SAPK4, p38delta”: mitogen-activated protein kinase 13 (EC:2.7.11.24) Description for “MAPK12, ERK3, ERK6, P38GAMMA, PRKM12, SAPK-3, SAPK3”: mitogen-activated protein kinase 12
- MAPK signaling pathway: symbol qual_MAPK_signaling_pathway; KEGG hsa04010. Original Kegg Entry MAPK signaling pathway - Homo sapiens (human)
- TGFB: symbol qual_TGFB; KEGG hsa:7040; KEGG hsa:7042; KEGG hsa:7043; GeneID 7040; GeneID 7042; GeneID 7043; OMIM:190180; OMIM:190220. Original Kegg Entry Description for “TGFB1, CED, DPD1, LAP, TGFB, TGFbeta”: transforming growth factor, beta 1 Description for “TGFB2, MGC116892, TGF-beta2”: transforming growth factor, beta 2 Description for “TGFB3, ARVD, FLJ16571, TGF-beta3”: transforming growth factor, beta 3
- IRAK: symbol qual_IRAK; KEGG hsa:3654; KEGG hsa:3656; GeneID 3654; GeneID 3656; OMIM:300283; OMIM:603304; Ensembl ENSG00000184216; Ensembl ENSG00000134070. Original Kegg Entry Description for “IRAK1, IRAK, pelle”: interleukin-1 receptor-associated kinase 1 (EC:2.7.11.1) Description for “IRAK2, IRAK-2, MGC150550”: interleukin-1 receptor-associated kinase 2
- IL10RB: symbol qual_IL10RB; KEGG hsa:3588; GeneID 3588; OMIM:123889; Ensembl ENSG00000243646; UniProt Q08334 IL10RB; hgnc HGNC:5965. Original Kegg Entry Description for “IL10RB, CDW210B, CRF2-4, CRFB4, D21S58, D21S66, IL-10R2”: interleukin 10 receptor, beta
- C3: symbol qual_C3; KEGG hsa:718; GeneID 718; OMIM:120700; Ensembl ENSG00000125730; UniProt P01024 C3; hgnc HGNC:1318. Original Kegg Entry Description for “C3, AHUS5, ARMD9, ASP, CPAMD1”: complement component 3
- NOS2: symbol qual_NOS2; KEGG hsa:4843; GeneID 4843; OMIM:163730; Ensembl ENSG00000007171; UniProt P35228 NOS2; hgnc HGNC:7873; EC 1.14.13.39. Original Kegg Entry Description for “NOS2, HEP-NOS, INOS, NOS, NOS2A”: nitric oxide synthase 2, inducible
- IFNB1: symbol qual_IFNB1; KEGG hsa:3456; GeneID 3456; OMIM:147640; Ensembl ENSG00000171855; UniProt P01574 IFNB1; UniProt Q5VWC9 IFNB1; hgnc HGNC:5434. Original Kegg Entry Description for “IFNB1, IFB, IFF, IFNB, MGC96956”: interferon, beta 1, fibroblast
- undefined: symbol qual_undefined; KEGG hsa:8717; KEGG hsa:8772. Original Kegg Entry This species is a group, consisting of 2 components: TRADD FADD

Logical rules
- TNFRSF1A: 
   inputs: TNF (activates)
- CASP8: 
   inputs: undefined (activates)
- CASP10: 
   inputs: CASP8 (activates)
- BID: 
   inputs: CASP8 (activates)
- CASP3: 
   inputs: CASP8 (activates)
- JAK: 
   inputs: IFNGR2 (activates)
- STAT1: 
   inputs: JAK (activates)
- STAT1: 
   inputs: CAMK2 (activates)
- undefined: 
   inputs: IL10 (activates)
- SYK: 
   inputs: undefined (activates)
- SYK: 
   inputs: undefined (activates)
- CARD9: 
   inputs: SYK (activates)
- RELA: 
   inputs: undefined (activates)
- RIPK2: 
   inputs: NOD2 (activates)
- undefined: 
   inputs: HSPA9 (activates)
- TLR4: 
   inputs: HSPA9 (activates)
- TLR4: 
   inputs: HSPD1 (activates)
- TLR4: 
   inputs: CD14 (activates)
- TLR2: 
   inputs: CD14 (activates)
- IRAK4: 
   inputs: undefined (activates)
- FADD: 
   inputs: undefined (activates)
- IRAK: 
   inputs: IRAK4 (activates)
- TRAF6: 
   inputs: IRAK (activates)
- MYD88: 
   inputs: TLR9 (activates)
- RELA: 
   inputs: RIPK2 (activates)
- RELA: 
   inputs: TRAF6 (activates)
- MAPK1: 
   inputs: TRAF6 (activates)
- MAPK (qual_MAPK): 
   inputs: TRAF6 (activates)
- MAPK (qual_MAPK_1): 
   inputs: TRAF6 (activates)
- MAPK1: 
   inputs: RIPK2 (activates)
- MAPK (qual_MAPK): 
   inputs: RIPK2 (activates)
- MAPK (qual_MAPK_1): 
   inputs: RIPK2 (activates)
- undefined: 
   inputs: CD209 (regulates)
- undefined: 
   inputs: CD209 (regulates)
- RAF1: 
   inputs: undefined (regulates)
- RAF1: 
   inputs: RHOA (activates)
- RELA: 
   inputs: RAF1 (activates)
- CYP27B1: 
   inputs: undefined (activates)
- VDR: 
   inputs: undefined (activates)
- IL10: 
   inputs: CD209 (activates)
- TGFB: 
   inputs: CD209 (activates)
- CR1: 
   inputs: C3 (activates)
- undefined: 
   inputs: C3 (activates)
- undefined: 
   inputs: C3 (activates)
- IL10: 
   inputs: MRC1 (activates)
- TGFB: 
   inputs: MRC1 (activates)
- CAMK2: 
   inputs: CALM (activates)
- CHP2: 
   inputs: CALM (activates)
- PIK3C3: 
   inputs: CAMK2 (activates)
- 1-Phosphatidyl-1D-myo-inositol 3-phosphate: 
   inputs: undefined (activates)
- EEA1: 
   inputs: 1-Phosphatidyl-1D-myo-inositol 3-phosphate (activates)
- RAB7A: 
   inputs: undefined (activates)
- CTSD: 
   inputs: RAB7A (activates)
- ATP6V0C: 
   inputs: RAB7A (activates)
- LAMP: 
   inputs: RAB7A (activates)
- Sphingosine 1-phosphate: 
   inputs: SPHK (activates)
- CALM: 
   inputs: Ca2+ (activates)
- VDR: 
   inputs: CYP27B1 (regulates)
- CAMP: 
   inputs: VDR (activates)
- CYP27B1: 
   inputs: Calcidiol (activates)
- PIK3C3: 
   inputs: Phosphatidylinositol (activates)
- FADD: 
   inputs: TNFRSF1A (activates)
- MYD88: 
   inputs: undefined (activates)
- MYD88: 
   inputs: TLR4 (activates)
- BAX: 
   inputs: BID (activates)
- undefined: 
   inputs: BAX (activates)
- CASP9: 
   inputs: Ca2+ (activates)
- CASP3: 
   inputs: undefined (activates)
- BAD: 
   inputs: AKT (inhibits)
- BCL2: 
   inputs: BAD (regulates)
- undefined: 
   inputs: BCL2 (inhibits)
- CASP3: 
   inputs: CYCS (activates)
- CAMK2: 
   inputs: Ca2+ (activates)
- RFX: 
   inputs: CIITA (activates)
- NFY: 
   inputs: CIITA (activates)
- CREB1: 
   inputs: CIITA (activates)
- CIITA: 
   inputs: CEBP (inhibits)
- HLA-D: 
   inputs: RFX (activates)
- CD74: 
   inputs: RFX (activates)
- HLA-D: 
   inputs: NFY (activates)
- CD74: 
   inputs: NFY (activates)
- HLA-D: 
   inputs: CREB1 (activates)
- CD74: 
   inputs: CREB1 (activates)
- CEBP: 
   inputs: RELA (activates)
- NOS2: 
   inputs: RELA (activates)
- TNF: 
   inputs: RELA (activates)
- IL6: 
   inputs: RELA (activates)
- IL12: 
   inputs: RELA (activates)
- IL18: 
   inputs: RELA (activates)
- IL23A: 
   inputs: RELA (activates)
- IL1: 
   inputs: RELA (activates)
- NOS2: 
   inputs: MAPK1 (activates)
- NOS2: 
   inputs: MAPK (qual_MAPK) (activates)
- NOS2: 
   inputs: MAPK (qual_MAPK_1) (activates)
- TNF: 
   inputs: MAPK1 (activates)
- IL6: 
   inputs: MAPK1 (activates)
- IL12: 
   inputs: MAPK1 (activates)
- IL18: 
   inputs: MAPK1 (activates)
- IL23A: 
   inputs: MAPK1 (activates)
- IL1: 
   inputs: MAPK1 (activates)
- TNF: 
   inputs: MAPK (qual_MAPK) (activates)
- IL6: 
   inputs: MAPK (qual_MAPK) (activates)
- IL12: 
   inputs: MAPK (qual_MAPK) (activates)
- IL18: 
   inputs: MAPK (qual_MAPK) (activates)
- IL23A: 
   inputs: MAPK (qual_MAPK) (activates)
- IL1: 
   inputs: MAPK (qual_MAPK) (activates)
- TNF: 
   inputs: MAPK (qual_MAPK_1) (activates)
- IL6: 
   inputs: MAPK (qual_MAPK_1) (activates)
- IL12: 
   inputs: MAPK (qual_MAPK_1) (activates)
- IL18: 
   inputs: MAPK (qual_MAPK_1) (activates)
- IL23A: 
   inputs: MAPK (qual_MAPK_1) (activates)
- IL1: 
   inputs: MAPK (qual_MAPK_1) (activates)
- IFNA: 
   inputs: MYD88 (activates)
- IFNB1: 
   inputs: MYD88 (activates)
- CLEC4E: 
   inputs: Trehalose-6,6'-dibehenate (activates)
- TLR4: 
   inputs: LPS (activates)
- IFNGR1: 
   inputs: IFNG (activates)
- CIITA: 
   inputs: STAT1 (activates)
- NOS2: 
   inputs: STAT1 (activates)

This is Tuberculosis (SBML model, repository biomodels-net/path2models).

Organism: Homo sapiens
Annotated as: KEGG hsa05152

Model of “Tuberculosis” in “Homo sapiens (human)”
Tuberculosis, or TB, is an infectious disease caused by Mycobacterium tuberculosis. One third of the world's population is thought to be infected with TB. About 90% of those infected result in latent infections, and about 10% of latent infections develop active diseases when their immune system is impaired due to the age, other diseases such as AIDS or exposure to immunosuppressive drugs. TB is transmitted through the air and primarily attacks the lungs, then it can spread by the circulatory system to other parts of body. Once TB bacilli have entered the host by the respiratory route and infected macrophages in the lungs, they interfere with phagosomal maturation, antigen presentation, apoptosis and host immune system to establish persistent or latent infection.
Original Entry
KGML comment: “Creation date: Jun 16, 2011 10:40:36 +0900 (GMT+09:00)”
KGML version was: 0.71 (part 2 of 2)